Organism: Zymoseptoria tritici IPO323. Proteins placed by automatic annotation (unreviewed entries).

Other members. Genes: MYCGRDRAFT_50623 (F9XNW1)

Pathway: protein lipoylation via exogenous pathway (protein modification) in Zymoseptoria tritici IPO323.
